AGORA2 Mediterraneibacter massiliensis DSM 100837: Thiamine metabolism
Organism: Mediterraneibacter massiliensis DSM 100837
8 reactions and 6 genes.
Reactions are grouped by the subsystem they have in other AGORA2 strains.

- 5-amino-1-(5-phospho-D-ribosyl)imidazole + H2O + NAD+ -> 4-Amino-2-methyl-5-phosphomethylpyrimidine + 2 Formate + 3 H+ + NADH in the cytoplasm. 4-amino-2-methyl-5-phosphomethylpyrimidine synthetase, encoded by BN3282_RS02375. MetaNetX MNXR68362.
- 4-Amino-2-methyl-5-phosphomethylpyrimidine + ATP -> 2-Methyl-4-amino-5-hydroxymethylpyrimidine diphosphate + ADP in the cytoplasm. phosphomethylpyrimidine kinase (EC 2.7.4.7), encoded by BN3282_RS08900. MetaNetX MNXR69768.
- 2-Methyl-4-amino-5-hydroxymethylpyrimidine diphosphate + 4-Methyl-5-(2-phosphoethyl)-thiazole + H+ -> Diphosphate + Thiamin monophosphate in the cytoplasm. thiamine-phosphate diphosphorylase (EC 2.5.1.3), encoded by BN3282_RS08890. MetaNetX MNXR55960.
- ATP + Thiamin monophosphate -> ADP + Thiamine diphosphate in the cytoplasm. thiamine-phosphate kinase (EC 2.7.4.16), encoded by BN3282_RS06530.
- 5-amino-1-(5-phospho-D-ribosyl)imidazole + S-Adenosyl-L-methionine -> 4-Amino-2-methyl-5-phosphomethylpyrimidine + carbon monoxide + 5-Deoxyadenosine + Formate + 2 H+ + L-methionine in the cytoplasm. 4-amino-2-methyl-5-phosphomethylpyrimidine synthetase, encoded by BN3282_RS02375.
- 4-Methyl-5-(2-hydroxyethyl)-thiazole + ATP -> 4-Methyl-5-(2-phosphoethyl)-thiazole + ADP + H+ in the cytoplasm. hydroxyethylthiazole kinase (EC 2.7.1.50), encoded by BN3282_RS08885. MetaNetX MNXR2946.
- 4-Amino-5-hydroxymethyl-2-methylpyrimidine + ATP -> 4-Amino-2-methyl-5-phosphomethylpyrimidine + ADP + H+ in the cytoplasm. hydroxymethylpyrimidine kinase (ATP) (EC 2.7.1.49), encoded by BN3282_RS08900. MetaNetX MNXR2985.
- ATP + Thiamin -> AMP + H+ + Thiamine diphosphate in the cytoplasm. Thiamin Pyrophosphokinase (Ec 2.7.6.2), encoded by BN3282_RS00580. KEGG R00619; MetaNetX MNXR104886.